A KEGG organism pathway
Organism: Microbacterium plantarum (Prokaryotes > Bacteria > Actinomycetota > Microbacterium)
Derived from the reference map by orthology, which does not show that the pathway is active here.
Only part of this genome's gene assignments is listed here.

[Reactions]
  7-Methyl-3-oxo-6-octenoyl-CoA => 5-Methylhex-4-enoyl-CoA. 7-Methyl-3-oxo-6-octenoyl-CoA + CoA <=> 5-Methylhex-4-enoyl-CoA + Acetyl-CoA (R08091, EC 2.3.1.16). Catalysed by acetyl-CoA acyltransferase: VC184_06150.
  (2E)-5-Methylhexa-2,4-dienoyl-CoA => 3-Hydroxy-5-methylhex-4-enoyl-CoA. (2E)-5-Methylhexa-2,4-dienoyl-CoA + H2O <=> 3-Hydroxy-5-methylhex-4-enoyl-CoA (R08093, EC 4.2.1.17). Catalysed by enoyl-CoA hydratase: VC184_02235.
  5-Methyl-3-oxo-4-hexenoyl-CoA => 3-Methylcrotonyl-CoA. 5-Methyl-3-oxo-4-hexenoyl-CoA + CoA <=> 3-Methylcrotonyl-CoA + Acetyl-CoA (R08095, EC 2.3.1.16). Catalysed by acetyl-CoA acyltransferase: VC184_06150.
  cis-2-Methyl-5-isopropylhexa-2,5-dienoyl-CoA => 3-Hydroxy-2,6-dimethyl-5-methylene-heptanoyl-CoA. cis-2-Methyl-5-isopropylhexa-2,5-dienoyl-CoA + H2O <=> 3-Hydroxy-2,6-dimethyl-5-methylene-heptanoyl-CoA (R06411, EC 4.2.1.17). Catalysed by enoyl-CoA hydratase: VC184_02235.
  trans-2-Methyl-5-isopropylhexa-2,5-dienoyl-CoA => 3-Hydroxy-2,6-dimethyl-5-methylene-heptanoyl-CoA. trans-2-Methyl-5-isopropylhexa-2,5-dienoyl-CoA + H2O <=> 3-Hydroxy-2,6-dimethyl-5-methylene-heptanoyl-CoA (R06412, EC 4.2.1.17). Catalysed by enoyl-CoA hydratase: VC184_02235.

Name of this pathway: Pinene, camphor and geraniol degradation - Microbacterium plantarum
KEGG pathway mpln00907
Class: Metabolism > Metabolism of terpenoids and polyketides
